# Xylene degradation - Mesoflavibacter sp. HG96
KEGG pathway mesq00622
Organism: Mesoflavibacter sp. HG96 (Prokaryotes > Bacteria > Bacteroidota > Mesoflavibacter)
Projected from a reference pathway through KEGG orthologs, so not all of it need apply to this organism.
Only part of this genome's gene assignments is listed here.
Class: Metabolism > Xenobiotics biodegradation and metabolism

[Reactions]
- 2-Hydroxy-5-methyl-cis,cis-muconic semialdehyde => 2-Hydroxy-5-methyl-cis,cis-muconate. 2-Hydroxy-5-methyl-cis,cis-muconic semialdehyde + NAD+ + H2O <=> 2-Hydroxy-5-methyl-cis,cis-muconate + NADH + H+ (R05353, EC 1.2.1.85). Catalysed by aminomuconate-semialdehyde/2-hydroxymuconate-6-semialdehyde dehydrogenase: C7H62_1604.
